MapMan bin: Protein biosynthesis > mRNA quality control > NMD Nonsense-Mediated Decay > SMG1C protein kinase complex > component SMG8
Species: Durio zibethinus
Database: MapMan bin assignment (PLAZA 5.0)
Identifier: 17.3.2.2.2
Parent bin: Protein biosynthesis > mRNA quality control > NMD Nonsense-Mediated Decay > SMG1C protein kinase complex

Genes assigned to this bin (1):
- Duzib168G1517
